Cobalamine/B12 biosynthesis in Thalassomonas viridans XOM25

Genome GCF_000948985.2 (Gammaproteobacteria); 5 of 24 orthologous groups present.

- CysG, Uroporphyrinogen-III C-methyltransferase (COG0007; EC 2.1.1.107): SG34_RS02120 (WP_044841751.1, 295 aa), SG34_RS05840 (WP_044842067.1, 265 aa), SG34_RS13520 (WP_044841330.1, 281 aa), SG34_RS26125 (WP_053047469.1, 321 aa)
- CobN, Cobalamin biosynthesis protein CobN, Mg-chelatase (COG1429; EC 6.6.1.2): SG34_RS18360 (WP_084723742.1, 1355 aa)
- BtuR, ATP:corrinoid adenosyltransferase (COG2109; EC 2.5.1.17): SG34_RS06430 (WP_044839129.1, 201 aa)
- CobQ, Cobyric acid synthase (COG1492; EC 6.3.5.10): SG34_RS10435 (WP_044840692.1, 505 aa)
- CbiB, Cobalamin biosynthesis protein CobD/CbiB (COG1270; EC 6.3.1.10): SG34_RS26535 (WP_044839626.1, 321 aa)
Not found in this genome: CobF (COG2243), CobJ (COG1010), CobM (COG2875), CobK (COG2099), CobL (COG2241), CobL (COG2242), CobH (COG2082), CobB (COG1797), CobT2 (COG4547), PduO (COG2096), CobY (COG2266), CobU (COG2087), CobS (COG0368), CbiK (COG4822), SirB (COG2138), CbiG (COG2073), CbiD (COG1903), CobT (COG2038), CbiZ (COG1865)
